Pathway: RNA degradation - Gluconobacter sphaericus
KEGG pathway gsp03018
Organism: Gluconobacter sphaericus (Prokaryotes > Bacteria > Alphaproteobacteria > Gluconobacter)
Derived from the reference map by orthology, which does not show that the pathway is active here.
Class: Genetic Information Processing > Folding, sorting and degradation

The correct processing, quality control and turnover of cellular RNA molecules are critical to many aspects in the expression of genetic information. In eukaryotes, two major pathways of mRNA decay exist and both pathways are initiated by poly(A) shortening of the mRNA. In the 5' to 3' pathway, this is followed by decapping which then permits the 5' to 3' exonucleolytic degradation of transcripts. In the 3' to 5' pathway, the exosome, a large multisubunit complex, plays a key role. The exosome exists in archaeal cells, too. In bacteria, endoribonuclease E, a key enzyme involved in RNA decay and processing, organizes a protein complex called degradosome. RNase E or R interacts with the phosphate-dependent exoribonuclease polynucleotide phosphorylase, DEAD-box helicases, and additional factors in the RNA-degrading complex.

Genes
  IGS75_02170: RNA pyrophosphohydrolase [K08311; EC 3.6.1.-]
  IGS75_10040: Rne/Rng family ribonuclease [K08300; EC 3.1.26.12]
  eno (IGS75_12865): phosphopyruvate hydratase [K01689; EC 4.2.1.11]
  pnp (IGS75_09360): polyribonucleotide nucleotidyltransferase [K00962; EC 2.7.7.8]
  IGS75_01265: DEAD/DEAH box helicase [K11927; EC 5.6.2.7]
  IGS75_05590: DEAD/DEAH box helicase [K11927; EC 5.6.2.7]
  IGS75_13050: DEAD/DEAH box helicase [K11927; EC 5.6.2.7]
  IGS75_08470: DEAD/DEAH box helicase [K05592; EC 5.6.2.7]
  recQ (IGS75_13315): DNA helicase RecQ [K03654; EC 5.6.2.4]
  rho (IGS75_06010): transcription termination factor Rho [K03628]
  IGS75_00420: ribonuclease J [K12574; EC 3.1.-.-]
  dnaK (IGS75_05205): molecular chaperone DnaK [K04043]
  groL (IGS75_10900): chaperonin GroEL [K04077; EC 5.6.1.7]
  hfq (IGS75_02800): RNA chaperone Hfq [K03666]
  IGS75_11050: RNA degradosome polyphosphate kinase [K00937; EC 2.7.4.1]
  IGS75_02180: CCA tRNA nucleotidyltransferase [K00970; EC 2.7.7.19]
